Organism: Plasmodium falciparum

Inferred computationally, by protein orthology, from the curated human pathway; names of forms and residue numbers follow that pathway's proteins.

Steps:

Reaction 1: CBL autoubiquitinates
Equation: p-Y700,Y731,Y774-CBL (PF3D7_1208800) + 3 ubiquitin -> phospho-PolyUb,p-Y700,Y731,Y774-CBL (PF3D7_1208800)
Takes place in: cytosol
Catalyst: p-Y700,Y731,Y774-CBL (PF3D7_1208800), ubiquitin protein ligase activity (EC 2.3.2.-)
Where:
  p-Y700,Y731,Y774-CBL (PF3D7_1208800): with O4'-phospho-L-tyrosine at 731, O4'-phospho-L-tyrosine at 700, O4'-phospho-L-tyrosine at 774
  ubiquitin = any of Homologues of RPS27A(1-76), Homologues of UBB(77-152), Homologues of UBB(153-228), Homologues of UBC(1-76), Homologues of UBC(77-152), Homologues of UBC(153-228), Homologues of UBC(229-304), Homologues of UBC(305-380), Homologues of UBC(381-456), Homologues of UBC(457-532), Homologues of UBC(533-608), Homologues of UBC(609-684)
  Homologues of RPS27A(1-76) = any of RPS27A(1-76) (PF3D7_1211800), RPS27A(1-76) homologue Q8ID50
  Homologues of UBB(77-152) = any of UBB(77-152) (PF3D7_1211800), UBB(77-152) homologue Q8ID50
  Homologues of UBB(153-228) = any of UBB(153-228) (PF3D7_1211800), UBB(153-228) homologue Q8ID50
  Homologues of UBC(1-76) = any of RPS27A(1-76) (PF3D7_1211800), RPS27A(1-76) homologue Q8ID50, UBC(1-76) (PF3D7_1313000)
  Homologues of UBC(77-152) = any of UBB(77-152) (PF3D7_1211800), UBB(77-152) homologue Q8ID50, UBC(77-152) (PF3D7_1313000)
  Homologues of UBC(153-228) = any of UBB(153-228) (PF3D7_1211800), UBB(153-228) homologue Q8ID50, UBC(153-228) (PF3D7_1313000)
  Homologues of UBC(229-304) = any of UBC(229-304) (PF3D7_1211800), UBC(229-304) homologue Q8ID50, UBC(229-304) (PF3D7_1313000)
  Homologues of UBC(305-380) = any of UBC(305-380) (PF3D7_1211800), UBC(305-380) homologue Q8ID50, UBC(305-380) (PF3D7_1313000)
  Homologues of UBC(381-456) = any of UBC(381-456) (PF3D7_1211800), UBC(381-456) homologue Q8ID50, UBC(381-456) (PF3D7_1313000)
  Homologues of UBC(457-532) = any of UBC(457-532) (PF3D7_1211800), UBC(457-532) homologue Q8ID50, UBC(457-532) (PF3D7_1313000)
  Homologues of UBC(533-608) = any of UBC(533-608) (PF3D7_1211800), UBC(533-608) homologue Q8ID50, UBC(533-608) (PF3D7_1313000)
  Homologues of UBC(609-684) = any of UBC(609-684) (PF3D7_1211800), UBC(609-684) homologue Q8ID50, UBC(609-684) (PF3D7_1313000)
  phospho-PolyUb,p-Y700,Y731,Y774-CBL (PF3D7_1208800): with O4'-phospho-L-tyrosine at 731, O4'-phospho-L-tyrosine at 700, O4'-phospho-L-tyrosine at 774, ubiquitinylated lysine
PMID: 23352614

Genes (4): PF3D7_1208800, PF3D7_1211800, PF3D7_1313000, Q8ID50

Name of the pathway: PTK6 Regulates RTKs and Their Effectors AKT1 and DOK1
Reactome R-PFA-8849469; GO: positive regulation of epidermal growth factor receptor signaling pathway (GO:0045742)

Part of: Signaling by PTK6

PMID: 22231447, 15539407, 11114724, 23814047, 24523872, 23352614, 20554524, 20606012